Organism: Mus musculus (translated from human by orthology)
Evidence: text mining, prediction, high-throughput screens or automatic expansion of pathway diagrams; not curated as such by hand

Text-mined or predicted regulation:
- Transcription factors without a cited paper, each regulates transcription of [this gene product]: Cebpa, Ctcf, Egr1, Fos, Foxa1, Gata2, Gata3, Stat1, Tfap2c, Znf263 [PAZAR, DoRothEA confidence D]

Target: Lmod1
Identifier: F8VPR1